A KEGG organism pathway
Organism: Nocardioides faecalis (Prokaryotes > Bacteria > Actinomycetota > Nocardioides)
Projected from a reference pathway through KEGG orthologs, so not all of it need apply to this organism.

## Reactions
* L-Glutamate => gamma-L-Glutamyl-L-cysteine. ATP + L-Glutamate + L-Cysteine <=> ADP + Orthophosphate + gamma-L-Glutamyl-L-cysteine (R00894, EC 6.3.2.2). Catalysed by glutamate---cysteine ligase / carboxylate-amine ligase: KG111_03320, KG111_08485.
* 5-Oxoproline => L-Glutamate. ATP + 5-Oxoproline + 2 H2O <=> ADP + Orthophosphate + L-Glutamate (R00251, EC 3.5.2.9). Catalysed by 5-oxoprolinase (ATP-hydrolysing) subunit A: KG111_11405.
* Glutathione => Glutathione disulfide. Hydrogen peroxide + 2 Glutathione <=> Glutathione disulfide + 2 H2O (R00274, EC 1.11.1.9). Catalysed by glutathione peroxidase: KG111_00255, KG111_00330.
* Glutathione => Cys-Gly + L-Glutamate. Glutathione + H2O <=> Cys-Gly + L-Glutamate (R00494, EC 3.4.19.13). Catalysed by gamma-glutamyltranspeptidase / glutathione hydrolase: ggt (KG111_03170).
* Cys-Gly => Glycine + L-Cysteine. Cys-Gly + H2O <=> L-Cysteine + Glycine (R00899, EC 3.4.11.1, 3.4.11.2). Catalysed by leucyl aminopeptidase: KG111_07320, KG111_12550; aminopeptidase N: pepN (KG111_09495), pepN (KG111_12865).
* Glutathione + L-Amino acid => (5-L-Glutamyl)-L-amino acid + Cys-Gly. Glutathione + L-Amino acid <=> Cys-Gly + (5-L-Glutamyl)-L-amino acid (R01262, EC 2.3.2.2). Catalysed by gamma-glutamyltranspeptidase / glutathione hydrolase: ggt.
* R-S-Glutathione => R-S-Cysteinylglycine + L-Glutamate. R-S-Glutathione + H2O <=> R-S-Cysteinylglycine + L-Glutamate (R03916, EC 2.3.2.2). Catalysed by gamma-glutamyltranspeptidase / glutathione hydrolase: ggt.
* R-S-Cysteinylglycine => S-Substituted L-cysteine + Glycine. R-S-Cysteinylglycine + H2O <=> S-Substituted L-cysteine + Glycine (R04951, EC 3.4.11.1, 3.4.11.2). Catalysed by leucyl aminopeptidase: KG111_07320, KG111_12550; aminopeptidase N: pepN.
* NADP+ => NADPH. Isocitrate + NADP+ <=> 2-Oxoglutarate + CO2 + NADPH + H+ (R00267, EC 1.1.1.42). Catalysed by isocitrate dehydrogenase: KG111_14450.
* NADP+ => NADPH. 6-Phospho-D-gluconate + NADP+ <=> D-Ribulose 5-phosphate + CO2 + NADPH + H+ (R01528, EC 1.1.1.44). Catalysed by 6-phosphogluconate dehydrogenase: gnd (KG111_00015).
* NADP+ => NADPH. beta-D-Glucose 6-phosphate + NADP+ <=> D-Glucono-1,5-lactone 6-phosphate + NADPH + H+ (R02736, EC 1.1.1.363, 1.1.1.49). Catalysed by glucose-6-phosphate 1-dehydrogenase: zwf (KG111_04745), zwf (KG111_14725).

Name of this pathway: Glutathione metabolism - Nocardioides faecalis
KEGG pathway nfc00480
Class: Metabolism > Metabolism of other amino acids
